Organism: Nocardia mangyaensis. Proteins placed by automatic annotation (unreviewed entries).

Other members. Genes: BOX37_16375 (A0A1J0VT84)

Pathway: malonyl-CoA biosynthesis (lipid metabolism) in Nocardia mangyaensis.
